Organism: Ustilago hordei. Proteins placed by automatic annotation (unreviewed entries).

Sub-pathway: (R)-mevalonate from acetyl-CoA
Step 3 of 3: hydroxymethylglutaryl-CoA reductase (NADPH) (EC 1.1.1.34). Genes: UHOR_04745 (I2G0B3)
  (R)-mevalonate + 2 NADP(+) + CoA = (3S)-3-hydroxy-3-methylglutaryl-CoA + 2 NADPH + 2 H(+) [RHEA:15989]

Pathway: (R)-mevalonate biosynthesis (metabolic intermediate biosynthesis) in Ustilago hordei.
